Carotenoid biosynthesis - Thalassobellus suaedae
KEGG pathway tsx00906
Organism: Thalassobellus suaedae (Prokaryotes > Bacteria > Bacteroidota > Thalassobellus)
Projected from a reference pathway through KEGG orthologs, so not all of it need apply to this organism.
Only part of this genome's gene assignments is listed here.
Class: Metabolism > Metabolism of terpenoids and polyketides

Lycopene biosynthesis, geranylgeranyl-PP => lycopene (module M00097, complete in this genome)
1. Geranylgeranyl diphosphate => Prephytoene diphosphate. 2 Geranylgeranyl diphosphate <=> Diphosphate + Prephytoene diphosphate (R02065, EC 2.5.1.32). Catalysed by 15-cis-phytoene synthase: RHP49_01135.
2. Prephytoene diphosphate => 15-cis-Phytoene. Prephytoene diphosphate <=> Diphosphate + 15-cis-Phytoene (R04218, EC 2.5.1.32). Catalysed by 15-cis-phytoene synthase: RHP49_01135.
3. 15-cis-Phytoene => 15,9'-dicis-Phytofluene. Reaction R09653.
4. 15,9'-dicis-Phytofluene => 9,15,9'-tricis-zeta-Carotene. Reaction R09654.
5. 9,15,9'-tricis-zeta-Carotene => 9,9'-dicis-zeta-Carotene. Reaction R09655.
6. 9,9'-dicis-zeta-Carotene => 7,9,9'-tricis-Neurosporene. Reaction R09656.
7. 7,9,9'-tricis-Neurosporene => 7,9,7',9'-tetracis-Lycopene. Reaction R09658.
8. 7,9,7',9'-tetracis-Lycopene => Lycopene. Reaction R07512.
9. From the product of step 2: 15-cis-Phytoene => all-trans-Phytofluene. 15-cis-Phytoene + Acceptor <=> all-trans-Phytofluene + Reduced acceptor (R09692, EC 1.3.99.28, 1.3.99.29, 1.3.99.31). Catalysed by phytoene desaturase: crtI (RHP49_01130).
10. all-trans-Phytofluene => all-trans-zeta-Carotene. all-trans-Phytofluene + Acceptor <=> all-trans-zeta-Carotene + Reduced acceptor (R04787, EC 1.3.99.28, 1.3.99.29, 1.3.99.31). Catalysed by phytoene desaturase: crtI.
11. all-trans-zeta-Carotene => all-trans-Neurosporene. all-trans-zeta-Carotene + Reduced acceptor + Oxygen <=> all-trans-Neurosporene + 2 H2O + Acceptor (R04798, EC 1.3.99.26, 1.3.99.28, 1.3.99.31). Catalysed by phytoene desaturase: crtI.
12. all-trans-Neurosporene => Lycopene. all-trans-Neurosporene + Reduced acceptor + Oxygen <=> Lycopene + Acceptor + 2 H2O (R04800, EC 1.3.99.26, 1.3.99.31). Catalysed by phytoene desaturase: crtI.

Zeaxanthin biosynthesis, lycopene => beta-carotene => zeaxanthin (module M01045, partly present)
1. Lycopene => gamma-Carotene. Reaction R05341.
2. gamma-Carotene => beta-Carotene. Reaction R03824.
3. beta-Carotene => beta-Cryptoxanthin. beta-Carotene + 2 Reduced ferredoxin + H+ + Oxygen <=> beta-Cryptoxanthin + 2 Oxidized ferredoxin + H2O (R07558, EC 1.14.15.24). Catalysed by beta-carotene 3-hydroxylase: RHP49_01140.
4. beta-Cryptoxanthin => Zeaxanthin. beta-Cryptoxanthin + 2 Reduced ferredoxin + H+ + Oxygen <=> Zeaxanthin + 2 Oxidized ferredoxin + H2O (R07559, EC 1.14.15.24). Catalysed by beta-carotene 3-hydroxylase: RHP49_01140.

Further reactions
- alpha-Carotene => Zeinoxanthin. alpha-Carotene + 2 Reduced ferredoxin + H+ + Oxygen <=> Zeinoxanthin + 2 Oxidized ferredoxin + H2O (R07530, EC 1.14.15.24). Catalysed by beta-carotene 3-hydroxylase: RHP49_01140.
- Canthaxanthin => Phoenicoxanthin. Canthaxanthin + 2 Reduced ferredoxin + H+ + Oxygen <=> Phoenicoxanthin + 2 Oxidized ferredoxin + H2O (R07568, EC 1.14.15.24). Catalysed by beta-carotene 3-hydroxylase: RHP49_01140.
- Phoenicoxanthin => Astaxanthin. Phoenicoxanthin + 2 Reduced ferredoxin + H+ + Oxygen <=> Astaxanthin + 2 Oxidized ferredoxin + H2O (R07572, EC 1.14.15.24). Catalysed by beta-carotene 3-hydroxylase: RHP49_01140.
- Prephytoene diphosphate => 15-cis-Phytoene. Prephytoene diphosphate <=> all-trans-Phytoene + Diphosphate (R07270, EC 2.5.1.32). Catalysed by 15-cis-phytoene synthase: RHP49_01135.
- alpha-Cryptoxanthin => Lutein. alpha-Cryptoxanthin + 2 Reduced ferredoxin + H+ + Oxygen <=> Lutein + 2 Oxidized ferredoxin + H2O (R07851, EC 1.14.15.24). Catalysed by beta-carotene 3-hydroxylase: RHP49_01140.
- Echinenone => 3'-Hydroxyechinenone. Echinenone + 2 Reduced ferredoxin + H+ + Oxygen <=> 3'-Hydroxyechinenone + 2 Oxidized ferredoxin + H2O (R07561, EC 1.14.15.24). Catalysed by beta-carotene 3-hydroxylase: RHP49_01140.
- 3'-Hydroxyechinenone => Adonixanthin. 3'-Hydroxyechinenone + 2 Reduced ferredoxin + H+ + Oxygen <=> Adonixanthin + 2 Oxidized ferredoxin + H2O (R07569, EC 1.14.15.24). Catalysed by beta-carotene 3-hydroxylase: RHP49_01140.
- Echinenone => 3-Hydroxyechinenone. Echinenone + 2 Reduced ferredoxin + H+ + Oxygen <=> 3-Hydroxyechinenone + 2 Oxidized ferredoxin + H2O (R07562, EC 1.14.15.24). Catalysed by beta-carotene 3-hydroxylase: RHP49_01140.
- 3-Hydroxyechinenone => Adonixanthin. 3-Hydroxyechinenone + 2 Reduced ferredoxin + H+ + Oxygen <=> Adonixanthin + 2 Oxidized ferredoxin + H2O (R07570, EC 1.14.15.24). Catalysed by beta-carotene 3-hydroxylase: RHP49_01140.

Modules complete in this genome
- Lycopene biosynthesis, geranylgeranyl-PP => lycopene (M00097)
